# Butanoate metabolism - Pseudomonas alabamensis USDA-ARS-USMARC-56711
KEGG pathway pass00650
Organism: Pseudomonas alabamensis USDA-ARS-USMARC-56711
Projected from a reference pathway through KEGG orthologs, so not all of it need apply to this organism.
Only part of this genome's gene assignments is listed here.
Class: Metabolism > Carbohydrate metabolism

Reactions
  Pyruvate => (S)-2-Acetolactate. (S)-2-Acetolactate + CO2 <=> 2 Pyruvate (R00226, EC 2.2.1.6). Catalysed by acetolactate synthase I/III small subunit: ilvH (APT63_03115).
